Fatty acids biosynthesis in Syntrophus aciditrophicus SB

Genome GCF_000013405.1 (Thermodesulfobacteriota); 11 of 15 orthologous groups present.

- AccB, Biotin carboxyl carrier protein (COG0511): SYN_RS01160 (WP_011416148.1, 448 aa)
- FabD, Malonyl CoA-acyl carrier protein transacylase (COG0331; EC 2.3.1.39): SYN_RS14020 (WP_041585159.1, 315 aa)
- FabH, 3-oxoacyl-[acyl-carrier-protein] synthase III (COG0332; EC 2.3.1.41;EC 2.3.1.180): SYN_RS01815 (WP_011416290.1, 336 aa), SYN_RS01820 (WP_011416291.1, 335 aa), SYN_RS14030 (WP_011418880.1, 326 aa)
- FabG, 3-oxoacyl-[acyl-carrier-protein] reductase (COG1028; EC 1.1.1.100): SYN_RS05050 (WP_041584748.1, 244 aa), SYN_RS14040 (WP_041585161.1, 244 aa), SYN_RS14115 (WP_011418898.1, 251 aa)
- FabA, 3-hydroxymyristoyl/3-hydroxydecanoyl-[acyl carrier protein] dehydratase (COG0764; EC 4.2.1.59): SYN_RS00965 (WP_011416113.1, 121 aa), SYN_RS14035 (WP_011418881.1, 196 aa), SYN_RS14045 (WP_011418883.1, 159 aa)
- FabB, 3-oxoacyl-[acyl-carrier-protein] synthase (COG0304; EC 2.3.1.41): SYN_RS00905 (WP_258165147.1, 417 aa), SYN_RS00980 (WP_041585221.1, 405 aa), SYN_RS14050 (WP_011418884.1, 425 aa)
- PaaJ, Acetyl-CoA acetyltransferase (COG0183; EC 2.3.1.9): SYN_RS12490 (WP_011418536.1, 430 aa), SYN_RS14110 (WP_011418897.1, 388 aa)
- FadB, 3-hydroxyacyl-CoA dehydrogenase (COG1250; EC 1.1.1.35): SYN_RS09145 (WP_011417814.1, 283 aa)
- CaiD, Enoyl-CoA hydratase/carnithine racemase (COG1024; EC 4.2.1.17;EC 4.2.1.149): SYN_RS09150 (WP_041584930.1, 259 aa), SYN_RS14215 (WP_011418920.1, 382 aa), SYN_RS14220 (WP_011418921.1, 256 aa), SYN_RS14415 (WP_011418964.1, 262 aa)
- CaiA, Acyl-CoA dehydrogenase (COG1960; EC 1.3.99.-): SYN_RS01080 (WP_011416134.1, 384 aa), SYN_RS01085 (WP_041584574.1, 381 aa), SYN_RS01835 (WP_011416294.1, 381 aa), SYN_RS05055 (WP_041584749.1, 380 aa), SYN_RS09650 (WP_011417920.1, 383 aa), SYN_RS14025 (WP_041585160.1, 398 aa)
- AcpP, Acyl carrier protein (COG0236): SYN_RS00910 (WP_011416103.1, 80 aa), SYN_RS00970 (WP_011416114.1, 122 aa), SYN_RS14055 (WP_011418885.1, 82 aa)
Not found in this genome: AccA (COG0825), AccC (COG0439), AccD (COG0777), FabI (COG0623)
